Organism: Ostreococcus lucimarinus
Source: MapMan bin assignment (Mercator4 X4, Ensembl Plants 39)

Genes assigned to this bin (1):
- OSTLU_31720 (hypothetical protein)

MapMan bin: Protein modification > lipidation > N-terminal myristoylation > N-myristoyltransferase
Identifier: 18.7.1.1
Parent bin: Protein modification > lipidation > N-terminal myristoylation
